Benzoate degradation - Rhodococcus coprophilus
KEGG pathway rcr00362
Organism: Rhodococcus coprophilus (Prokaryotes > Bacteria > Actinomycetota > Rhodococcus)
Derived from the reference map by orthology, which does not show that the pathway is active here.
Class: Metabolism > Xenobiotics biodegradation and metabolism

Catechol ortho-cleavage, catechol => 3-oxoadipate (module M00568, complete in this genome)
Step 1: Catechol => cis,cis-Muconate. Catechol + Oxygen <=> cis,cis-Muconate (R00817, EC 1.13.11.1). Catalysed by catechol 1,2-dioxygenase: catA1 (NCTC10994_02864).
Step 2: cis,cis-Muconate <=> (S)-5-Oxo-2,5-dihydrofuran-2-acetate (R06989, EC 5.5.1.1). Catalysed by muconate cycloisomerase: catB (NCTC10994_02865).
Step 3: (S)-5-Oxo-2,5-dihydrofuran-2-acetate <=> 2-Oxo-2,3-dihydrofuran-5-acetate (R06990, EC 5.3.3.4). Catalysed by muconolactone D-isomerase: catC (NCTC10994_02866).
Step 4: 2-Oxo-2,3-dihydrofuran-5-acetate => 3-Oxoadipate. 2-Oxo-2,3-dihydrofuran-5-acetate + H2O <=> 3-Oxoadipate (R02991, EC 3.1.1.24). Catalysed by 3-oxoadipate enol-lactonase: catD_1 (NCTC10994_02883).

Further reactions
* 2-Hydroxycyclohexane-1-carbonyl-CoA => 2-Oxocyclohexane-1-carbonyl-CoA. 2-Hydroxycyclohexane-1-carbonyl-CoA + NAD+ <=> 2-Oxocyclohexane-1-carbonyl-CoA + NADH + H+ (R05582, EC 1.1.1.-). Catalysed by 2-hydroxycyclohexanecarboxyl-CoA dehydrogenase: fabG_3 (NCTC10994_00958), fabG_18 (NCTC10994_03054), fabG_24 (NCTC10994_04188).
* Cyclohexane-1-carboxylate => trans-4-Hydroxycyclohexanecarboxylate. Cyclohexane-1-carboxylate + 2 Reduced ferredoxin + Oxygen + 2 H+ <=> trans-4-Hydroxycyclohexanecarboxylate + 2 Oxidized ferredoxin + H2O (R13327, EC 1.14.15.40). Catalysed by 3-phenylpropionate/trans-cinnamate dioxygenase ferredoxin reductase component: bedA (NCTC10994_00396), thcD_1 (NCTC10994_02339); ferredoxin, 2Fe-2S: thcC (NCTC10994_03302).
* 2-Hydroxymuconate semialdehyde => 2-Hydroxy-2,4-pentadienoate. 2-Hydroxy-2,4-pentadienoate + Formate <=> 2-Hydroxymuconate semialdehyde + H2O (R02604, EC 3.7.1.9). Catalysed by 2-hydroxymuconate-semialdehyde hydrolase: bphD1 (NCTC10994_02703).
* 2-Hydroxy-2,4-pentadienoate => 4-Hydroxy-2-oxopentanoate. 2-Hydroxy-2,4-pentadienoate + H2O <=> 4-Hydroxy-2-oxopentanoate (R02601, EC 4.2.1.80). Catalysed by 2-keto-4-pentenoate hydratase: cmtF (NCTC10994_02786).
* 4-Hydroxy-2-oxopentanoate => Acetaldehyde + Pyruvate. Acetaldehyde + Pyruvate <=> 4-Hydroxy-2-oxopentanoate (R00750, EC 4.1.3.39). Catalysed by 4-hydroxy 2-oxovalerate aldolase: dmpG (NCTC10994_02788).
* Acetaldehyde <=> Acetyl-CoA. Acetaldehyde + CoA + NAD+ <=> Acetyl-CoA + NADH + H+ (R00228, EC 1.2.1.10). Catalysed by acetaldehyde dehydrogenase: dmpF (NCTC10994_02787).
* 2-Hydroxymuconate <=> gamma-Oxalocrotonate (R03966, EC 5.3.2.6). Catalysed by 4-oxalocrotonate tautomerase: dmpI (NCTC10994_00173).
* 2-Maleylacetate => 3-Oxoadipate. 3-Oxoadipate + NAD+ <=> 2-Maleylacetate + NADH + H+ (R02988, EC 1.3.1.32). Catalysed by maleylacetate reductase: tfdF (NCTC10994_01650).
* 3-Oxoadipyl-CoA => Succinyl-CoA + Acetyl-CoA. Succinyl-CoA + Acetyl-CoA <=> CoA + 3-Oxoadipyl-CoA (R00829, EC 2.3.1.16). Catalysed by acetyl-CoA acyltransferase: paaJ_1 (NCTC10994_00777), fadA_1 (NCTC10994_01069), fadA_2 (NCTC10994_02074), pcaF (NCTC10994_02114), fadA_4 (NCTC10994_02497), paaJ_3 (NCTC10994_02798), fadA_6 (NCTC10994_03027), NCTC10994_03000.
* 2-Maleylacetate => 3-Oxoadipate. 3-Oxoadipate + NADP+ <=> 2-Maleylacetate + NADPH + H+ (R02989, EC 1.3.1.32). Catalysed by maleylacetate reductase: tfdF.
* 2-Carboxy-2,5-dihydro-5-oxofuran-2-acetate <=> 2-Oxo-2,3-dihydrofuran-5-acetate. 2-Carboxy-2,5-dihydro-5-oxofuran-2-acetate <=> 2-Oxo-2,3-dihydrofuran-5-acetate + CO2 (R03470, EC 4.1.1.44). Catalysed by 4-carboxymuconolactone decarboxylase: NCTC10994_01564, NCTC10994_01895, NCTC10994_03042.
* Pimeloyl-CoA => 6-Carboxyhex-2-enoyl-CoA. Pimeloyl-CoA + NAD+ <=> 6-Carboxyhex-2-enoyl-CoA + NADH + H+ (R05311, EC 1.3.1.62). Catalysed by pimeloyl-CoA dehydrogenase large subunit: NCTC10994_02672; pimeloyl-CoA dehydrogenase small subunit: NCTC10994_02417.
* 3-Hydroxypimeloyl-CoA => 3-Oxopimeloyl-CoA. 3-Hydroxypimeloyl-CoA + NAD+ <=> 3-Oxopimeloyl-CoA + NADH + H+ (R05305, EC 1.1.1.35). Catalysed by 3-hydroxyacyl-CoA dehydrogenase / enoyl-CoA hydratase / 3-hydroxybutyryl-CoA epimerase: fadJ_2 (NCTC10994_02331).
* 3-Oxopimeloyl-CoA => Glutaryl-CoA. 3-Oxopimeloyl-CoA + CoA <=> Glutaryl-CoA + Acetyl-CoA (R05586, EC 2.3.1.16). Catalysed by acetyl-CoA acyltransferase: paaJ_1, fadA_1, fadA_2, pcaF, fadA_4, paaJ_3, fadA_6, NCTC10994_03000.
* Crotonoyl-CoA => (S)-3-Hydroxybutanoyl-CoA. (S)-3-Hydroxybutanoyl-CoA <=> Crotonoyl-CoA + H2O (R03026, EC 4.2.1.17). Catalysed by enoyl-CoA hydratase: echA8_3 (NCTC10994_01197), NCTC10994_03308, NCTC10994_04047; 3-hydroxyacyl-CoA dehydrogenase / enoyl-CoA hydratase / 3-hydroxybutyryl-CoA epimerase: fadJ_2.
* (S)-3-Hydroxybutanoyl-CoA => Acetoacetyl-CoA. (S)-3-Hydroxybutanoyl-CoA + NADP+ <=> Acetoacetyl-CoA + NADPH + H+ (R01976, EC 1.1.1.157). Catalysed by 3-hydroxybutyryl-CoA dehydrogenase: fadB2_1 (NCTC10994_02964), fadB2_2 (NCTC10994_03497).
* Acetoacetyl-CoA => Acetyl-CoA. 2 Acetyl-CoA <=> CoA + Acetoacetyl-CoA (R00238, EC 2.3.1.16, 2.3.1.9). Catalysed by acetyl-CoA C-acetyltransferase: fadA_1, fadA_2, pcaF, NCTC10994_01150, thlA (NCTC10994_01241), NCTC10994_01637, NCTC10994_02068, paaJ_2 (NCTC10994_02103), fadA_3 (NCTC10994_02332), NCTC10994_02559, fadA_5 (NCTC10994_02561), catF (NCTC10994_02813), bktB (NCTC10994_02881), paaJ_4 (NCTC10994_02898), NCTC10994_03000, NCTC10994_03059, fadI (NCTC10994_03160); acetyl-CoA acyltransferase: paaJ_1, fadA_1, fadA_2, pcaF, fadA_4, paaJ_3, fadA_6, NCTC10994_03000.
* 3-Hydroxybenzoate => 2,5-Dihydroxybenzoate. 3-Hydroxybenzoate + Oxygen + NADH + H+ <=> 2,5-Dihydroxybenzoate + NAD+ + H2O (R02589, EC 1.14.13.24). Catalysed by 3-hydroxybenzoate 6-monooxygenase: NCTC10994_01367.
* Benzoate => (1R,6S)-1,6-Dihydroxycyclohexa-2,4-diene-1-carboxylate. Benzoate + NADH + H+ + Oxygen <=> (1R,6S)-1,6-Dihydroxycyclohexa-2,4-diene-1-carboxylate + NAD+ (R05621, EC 1.14.12.10). Catalysed by benzoate/toluate 1,2-dioxygenase subunit alpha: benA (NCTC10994_02861); benzoate/toluate 1,2-dioxygenase subunit beta: benB (NCTC10994_02860); benzoate/toluate 1,2-dioxygenase reductase component: benC (NCTC10994_02859).
* (1R,6S)-1,6-Dihydroxycyclohexa-2,4-diene-1-carboxylate => Catechol. (1R,6S)-1,6-Dihydroxycyclohexa-2,4-diene-1-carboxylate + NAD+ <=> Catechol + NADH + CO2 + H+ (R00813, EC 1.3.1.25). Catalysed by dihydroxycyclohexadiene carboxylate dehydrogenase: benD (NCTC10994_02858).
* Benzoate => (1R,6S)-1,6-Dihydroxycyclohexa-2,4-diene-1-carboxylate. Benzoate + NADPH + H+ + Oxygen <=> (1R,6S)-1,6-Dihydroxycyclohexa-2,4-diene-1-carboxylate + NADP+ (R05622, EC 1.14.12.10). Catalysed by benzoate/toluate 1,2-dioxygenase subunit alpha: benA; benzoate/toluate 1,2-dioxygenase subunit beta: benB; benzoate/toluate 1,2-dioxygenase reductase component: benC.

Compounds on the reference map, across all species
Pyruvate; Acetyl-CoA; Oxaloacetate; Acetaldehyde; Catechol; Succinyl-CoA; Phenol; 4-Hydroxybenzoate; Benzoate; 2,3-Dihydroxybenzoate; 3,4-Dihydroxybenzoate; Acetoacetyl-CoA; Benzoyl-CoA; Glutaryl-CoA; Hydroquinone; 3-Hydroxybenzoate; 2-Hydroxy-2,4-pentadienoate; 2,5-Dihydroxybenzoate; 2-Hydroxymuconate semialdehyde; 3-Oxoadipate; Crotonoyl-CoA; Pimeloyl-CoA; (S)-3-Hydroxybutanoyl-CoA; 3-Carboxy-cis,cis-muconate; 2-Carboxy-2,5-dihydro-5-oxofuran-2-acetate; Benzene; Resorcinol; 2-Maleylacetate; 3-Oxoadipyl-CoA; Glutaconyl-1-CoA; cis,cis-Muconate; 2-Hydroxymuconate; 4-Methoxybenzoate; Benzene-1,2,4-triol; 4-Hydroxybenzoyl-CoA; gamma-Oxalocrotonate; 2-Oxo-2,3-dihydrofuran-5-acetate; 4-Hydroxy-2-oxopentanoate; 2-Pyrone-4,6-dicarboxylate; 3-Hydroxy-cis,cis-muconate; 4-Oxocyclohexanecarboxylate; cis-1,2-Dihydrobenzene-1,2-diol; 4-Carboxy-4-hydroxy-2-oxoadipate; (1E,3E)-4-Hydroxybuta-1,3-diene-1,2,4-tricarboxylate; trans-4-Hydroxycyclohexanecarboxylate; (1E)-4-Oxobut-1-ene-1,2,4-tricarboxylate; 3-Carboxy-2-hydroxymuconate semialdehyde; 4-Carboxy-2-hydroxymuconate semialdehyde; 3-Carboxy-2,5-dihydro-5-oxofuran-2-acetate; 2-Hydroxy-2-hydropyrone-4,6-dicarboxylate; Parapyruvate; 4-Methylene-2-oxoglutarate; (1R,6S)-1,6-Dihydroxycyclohexa-2,4-diene-1-carboxylate; Cyclohexa-1,5-diene-1-carbonyl-CoA; 2-Aminobenzenesulfonate; 3-Sulfocatechol; 3-Hydroxypimeloyl-CoA; 3-Oxopimeloyl-CoA; 6-Carboxyhex-2-enoyl-CoA; 6-Hydroxycyclohex-1-ene-1-carbonyl-CoA; Cyclohexa-2,5-diene-1-carbonyl-CoA; Cyclohexa-1,4-diene-1-carbonyl-CoA; Cyclohex-1-ene-1-carbonyl-CoA; 2-Hydroxycyclohexane-1-carbonyl-CoA; 2-Oxocyclohexane-1-carbonyl-CoA; 6-Oxocyclohex-1-ene-1-carbonyl-CoA; Cyclohexane-1-carboxylate; Cyclohexane-1-carbonyl-CoA; 5-Carboxy-2-pentenoyl-CoA; (S)-5-Oxo-2,5-dihydrofuran-2-acetate; 3,4-Didehydroadipyl-CoA; 3,4-Didehydroadipyl-CoA semialdehyde; 2,3-Epoxy-2,3-dihydrobenzoyl-CoA; 2,6-Dihydroxybenzoate; cis-4-Hydroxycyclohexane-1-carboxylate; 4-Oxocyclohex-2-ene-1-carboxylate; 4-Oxocyclohex-2,5-dienecarboxylate

Modules complete in this genome
* Benzoate degradation, benzoate => catechol / methylbenzoate => methylcatechol (M00551)
* Catechol ortho-cleavage, catechol => 3-oxoadipate (M00568)

Related pathways
* Glycolysis / Gluconeogenesis; Citrate cycle (TCA cycle); Tyrosine metabolism; Phenylalanine metabolism; Chlorocyclohexane and chlorobenzene degradation; Aminobenzoate degradation; Folate biosynthesis
